Organism: Homo sapiens

Components:
- LPXN (Leupaxin, UniProt O60711)
- PTPN12 (Tyrosine-protein phosphatase non-receptor type 12, UniProt Q05209)
- BTK (Tyrosine-protein kinase BTK, UniProt Q06187)
- PSTPIP2 (Proline-serine-threonine phosphatase-interacting protein 2, UniProt Q9H939)
- PLEKHH1 (Pleckstrin homology domain-containing family H member 1, UniProt Q9ULM0)
- R3HDM2 (R3H domain-containing protein 2, UniProt Q9Y2K5)
- ZBTB12 (Zinc finger and BTB domain-containing protein 12, UniProt Q9Y330)

hu.MAP: huMAP3_13339.1
Evidence: machine learning method evidence used in automatic assertion (ECO:0008004)

Complex: Predicted complex BTK-LPXN-PLEKHH1-PSTPIP2 and others
Complex Portal accession: CPX-11210